Pathway: Carbon fixation pathways in prokaryotes - Parageobacillus sp. KH3-4
KEGG pathway parg00720
Organism: Parageobacillus sp. KH3-4 (Prokaryotes > Bacteria > Bacilli > Parageobacillus)
Genes are placed on KEGG's reference pathway by orthology. The organism may not use every step.
Class: Metabolism > Energy metabolism

[Phosphate acetyltransferase-acetate kinase pathway, acetyl-CoA => acetate (module M00579, complete in this genome)]
1) Acetyl-CoA <=> Acetyl phosphate. Acetyl-CoA + Orthophosphate <=> CoA + Acetyl phosphate (R00230, EC 2.3.1.8). Catalysed by phosphate acetyltransferase: pta (PspKH34_37270).
2) Acetyl phosphate <=> Acetate. ATP + Acetate <=> ADP + Acetyl phosphate (R00315, EC 2.7.2.1). Catalysed by acetate kinase: ackA (PspKH34_07150).

[Reductive citrate cycle (Arnon-Buchanan cycle) (module M00173, partly present)]
1) Acetyl-CoA => Pyruvate. 2 Reduced ferredoxin + Acetyl-CoA + CO2 + 2 H+ <=> 2 Oxidized ferredoxin + Pyruvate + CoA (R01196, EC 1.2.7.11). Catalysed by 2-oxoglutarate/2-oxoacid ferredoxin oxidoreductase subunit alpha: PspKH34_25330; 2-oxoglutarate/2-oxoacid ferredoxin oxidoreductase subunit beta: PspKH34_25320.
2) Pyruvate => Phosphoenolpyruvate. Reaction R00199 or R00206. No gene is listed for this step.
3) Phosphoenolpyruvate => Oxaloacetate. Reaction R00345. No gene is listed for this step.
* Alternative to steps 2-3: Pyruvate => Oxaloacetate. ATP + Pyruvate + HCO3- <=> ADP + Orthophosphate + Oxaloacetate (R00344, EC 6.4.1.1). Catalysed by pyruvate carboxylase: PspKH34_27400.
4) Oxaloacetate => (S)-Malate. (S)-Malate + NAD+ <=> Oxaloacetate + NADH + H+ (R00342, EC 1.1.1.37). Catalysed by malate dehydrogenase: mdh (PspKH34_07410).
5) (S)-Malate <=> Fumarate. (S)-Malate <=> Fumarate + H2O (R01082, EC 4.2.1.2). Catalysed by fumarate hydratase, class I: fumA (PspKH34_33860).
6) Fumarate <=> Succinate. Quinone + Succinate <=> Hydroquinone + Fumarate (R02164, EC 1.3.5.1). Catalysed by succinate dehydrogenase flavoprotein subunit: sdhA (PspKH34_08120); succinate dehydrogenase iron-sulfur subunit: sdhB (PspKH34_08130); succinate dehydrogenase cytochrome b subunit: sdhC (PspKH34_08110).
7) Succinate => Succinyl-CoA. ATP + Succinate + CoA <=> ADP + Orthophosphate + Succinyl-CoA (R00405, EC 6.2.1.5). Catalysed by succinyl-CoA synthetase alpha subunit: sucD (PspKH34_26250); succinyl-CoA synthetase beta subunit: sucC (PspKH34_26260).
8) Succinyl-CoA => 2-Oxoglutarate. 2 Reduced ferredoxin + Succinyl-CoA + CO2 + 2 H+ <=> 2 Oxidized ferredoxin + 2-Oxoglutarate + CoA (R01197, EC 1.2.7.11, 1.2.7.3). Catalysed by 2-oxoglutarate/2-oxoacid ferredoxin oxidoreductase subunit alpha: PspKH34_25330; 2-oxoglutarate/2-oxoacid ferredoxin oxidoreductase subunit beta: PspKH34_25320.
9) 2-Oxoglutarate => Isocitrate. Isocitrate + NADP+ <=> 2-Oxoglutarate + CO2 + NADPH + H+ (R00267, EC 1.1.1.42). Catalysed by isocitrate dehydrogenase: icd (PspKH34_07400).
10) Isocitrate => cis-Aconitate. Isocitrate <=> cis-Aconitate + H2O (R01900, EC 4.2.1.3). Catalysed by aconitate hydratase A / 2-methylisocitrate dehydratase: citB (PspKH34_24580).
11) cis-Aconitate => Citrate. Citrate <=> cis-Aconitate + H2O (R01325, EC 4.2.1.3). Catalysed by aconitate hydratase A / 2-methylisocitrate dehydratase: citB.
12) Citrate => (3S)-Citryl-CoA. Reaction R01322. No gene is listed for this step.
13) (3S)-Citryl-CoA => Oxaloacetate + Acetyl-CoA. Reaction R00354. No gene is listed for this step.

[Further reactions]
* Acetyl-CoA => Malonyl-CoA. ATP + Acetyl-CoA + HCO3- <=> ADP + Orthophosphate + Malonyl-CoA (R00742, EC 6.4.1.2). Catalysed by acetyl-CoA carboxylase, biotin carboxylase subunit: accC1 (PspKH34_11330), accC2 (PspKH34_16470); acetyl-CoA carboxylase carboxyl transferase subunit alpha: accA (PspKH34_07330); acetyl-CoA carboxylase carboxyl transferase subunit beta: accD (PspKH34_07320); acetyl-CoA carboxylase biotin carboxyl carrier protein: accB_1 (PspKH34_11320), accB_2 (PspKH34_16480).
* (S)-Methylmalonyl-CoA => (R)-Methylmalonyl-CoA. (R)-Methylmalonyl-CoA <=> (S)-Methylmalonyl-CoA (R02765, EC 5.1.99.1). Catalysed by methylmalonyl-CoA/ethylmalonyl-CoA epimerase: PspKH34_11680.
* (R)-Methylmalonyl-CoA <=> Succinyl-CoA (R00833, EC 5.4.99.2). Catalysed by methylmalonyl-CoA mutase: PspKH34_11590, PspKH34_11600.
* Acetoacetyl-CoA => Acetyl-CoA. 2 Acetyl-CoA <=> CoA + Acetoacetyl-CoA (R00238, EC 2.3.1.9). Catalysed by acetyl-CoA C-acetyltransferase: atoB (PspKH34_37090).
* Formate + Tetrahydrofolate => 10-Formyltetrahydrofolate. Tetrahydrofolate + Formate + ATP <=> ADP + Orthophosphate + 10-Formyltetrahydrofolate (R00943, EC 6.3.4.3). Catalysed by formate--tetrahydrofolate ligase: fhs (PspKH34_19850).
* 10-Formyltetrahydrofolate => 5,10-Methenyltetrahydrofolate. 5,10-Methenyltetrahydrofolate + H2O <=> 10-Formyltetrahydrofolate + H+ (R01655, EC 3.5.4.9). Catalysed by methylenetetrahydrofolate dehydrogenase (NADP+) / methenyltetrahydrofolate cyclohydrolase: folD (PspKH34_11360).
* 5,10-Methenyltetrahydrofolate => 5,10-Methylenetetrahydrofolate. 5,10-Methylenetetrahydrofolate + NADP+ <=> 5,10-Methenyltetrahydrofolate + NADPH (R01220, EC 1.5.1.5). Catalysed by methylenetetrahydrofolate dehydrogenase (NADP+) / methenyltetrahydrofolate cyclohydrolase: folD.
* Acetate => Acetyl-CoA. ATP + Acetate + CoA <=> AMP + Diphosphate + Acetyl-CoA (R00235, EC 6.2.1.1). Catalysed by acetyl-CoA synthetase: PspKH34_06960, acsA (PspKH34_07070).

[Modules complete in this genome]
* Phosphate acetyltransferase-acetate kinase pathway, acetyl-CoA => acetate (M00579)
